Organism: Cottoperca gobio. Proteins placed by automatic annotation (unreviewed entries).

Sub-pathway: N-acetyl-alpha-D-glucosamine 1-phosphate from alpha-D-glucosamine 6-phosphate (route I)
Step 1 of 2: glucosamine-phosphate N-acetyltransferase (EC 2.3.1.4). Genes: gnpnat1 (A0A6J2RJQ8)
  D-glucosamine 6-phosphate + acetyl-CoA = N-acetyl-D-glucosamine 6-phosphate + CoA + H(+) [RHEA:10292]
Step 2 of 2: phosphoacetylglucosamine mutase (EC 5.4.2.3). Genes: pgm3 (A0A6J2P8Q1)
  N-acetyl-alpha-D-glucosamine 1-phosphate = N-acetyl-D-glucosamine 6-phosphate [RHEA:23804]

Sub-pathway: alpha-D-glucosamine 6-phosphate from D-fructose 6-phosphate
Step 1 of 1: glutamine--fructose-6-phosphate transaminase (isomerizing) (EC 2.6.1.16). Genes: LOC115013143 (A0A6J2QBI0), gfpt2 (A0A6J2QJY4)
  D-fructose 6-phosphate + L-glutamine = D-glucosamine 6-phosphate + L-glutamate [RHEA:13237]

Pathway: UDP-N-acetyl-alpha-D-glucosamine biosynthesis (nucleotide-sugar biosynthesis) in Cottoperca gobio.
